Organism: Trifolium pratense
Source: PlantRegMap
Method: promoter scan with the factor's binding motif, no further support

Genes with the motif in their promoter (541):
Tp57577_TGAC_v2_gene10052, Tp57577_TGAC_v2_gene10467, Tp57577_TGAC_v2_gene10501, Tp57577_TGAC_v2_gene10598, Tp57577_TGAC_v2_gene10652, Tp57577_TGAC_v2_gene10828, Tp57577_TGAC_v2_gene10950, Tp57577_TGAC_v2_gene10973, Tp57577_TGAC_v2_gene11028, Tp57577_TGAC_v2_gene11039, Tp57577_TGAC_v2_gene11057, Tp57577_TGAC_v2_gene11208, Tp57577_TGAC_v2_gene11221, Tp57577_TGAC_v2_gene11328, Tp57577_TGAC_v2_gene11348, Tp57577_TGAC_v2_gene1137, Tp57577_TGAC_v2_gene1145, Tp57577_TGAC_v2_gene11476, Tp57577_TGAC_v2_gene11561, Tp57577_TGAC_v2_gene11619, Tp57577_TGAC_v2_gene11629, Tp57577_TGAC_v2_gene11640, Tp57577_TGAC_v2_gene11779, Tp57577_TGAC_v2_gene11832, Tp57577_TGAC_v2_gene11835,
Tp57577_TGAC_v2_gene11880, Tp57577_TGAC_v2_gene11957, Tp57577_TGAC_v2_gene12067, Tp57577_TGAC_v2_gene12144, Tp57577_TGAC_v2_gene12230, Tp57577_TGAC_v2_gene12308, Tp57577_TGAC_v2_gene12332, Tp57577_TGAC_v2_gene12361, Tp57577_TGAC_v2_gene12370, Tp57577_TGAC_v2_gene12429, Tp57577_TGAC_v2_gene12439, Tp57577_TGAC_v2_gene12554, Tp57577_TGAC_v2_gene12557, Tp57577_TGAC_v2_gene12642, Tp57577_TGAC_v2_gene12660, Tp57577_TGAC_v2_gene12682, Tp57577_TGAC_v2_gene12733, Tp57577_TGAC_v2_gene12793, Tp57577_TGAC_v2_gene12830, Tp57577_TGAC_v2_gene12936, Tp57577_TGAC_v2_gene13117, Tp57577_TGAC_v2_gene13178, Tp57577_TGAC_v2_gene13242, Tp57577_TGAC_v2_gene13269, Tp57577_TGAC_v2_gene13303,
Tp57577_TGAC_v2_gene13408, Tp57577_TGAC_v2_gene13546, Tp57577_TGAC_v2_gene1392, Tp57577_TGAC_v2_gene14075, Tp57577_TGAC_v2_gene14082, Tp57577_TGAC_v2_gene14090, Tp57577_TGAC_v2_gene14099, Tp57577_TGAC_v2_gene14124, Tp57577_TGAC_v2_gene1423, Tp57577_TGAC_v2_gene14274, Tp57577_TGAC_v2_gene14431, Tp57577_TGAC_v2_gene14463, Tp57577_TGAC_v2_gene14479, Tp57577_TGAC_v2_gene14540, Tp57577_TGAC_v2_gene14588, Tp57577_TGAC_v2_gene14674, Tp57577_TGAC_v2_gene14747, Tp57577_TGAC_v2_gene14841, Tp57577_TGAC_v2_gene1490, Tp57577_TGAC_v2_gene15070, Tp57577_TGAC_v2_gene15216, Tp57577_TGAC_v2_gene15230, Tp57577_TGAC_v2_gene15267, Tp57577_TGAC_v2_gene15756, Tp57577_TGAC_v2_gene15777,
Tp57577_TGAC_v2_gene15812, Tp57577_TGAC_v2_gene15827, Tp57577_TGAC_v2_gene15847, Tp57577_TGAC_v2_gene15885, Tp57577_TGAC_v2_gene15894, Tp57577_TGAC_v2_gene15914, Tp57577_TGAC_v2_gene15942, Tp57577_TGAC_v2_gene15984, Tp57577_TGAC_v2_gene16056, Tp57577_TGAC_v2_gene1606, Tp57577_TGAC_v2_gene1619, Tp57577_TGAC_v2_gene16211, Tp57577_TGAC_v2_gene16269, Tp57577_TGAC_v2_gene16318, Tp57577_TGAC_v2_gene16332, Tp57577_TGAC_v2_gene16447, Tp57577_TGAC_v2_gene16465, Tp57577_TGAC_v2_gene16807, Tp57577_TGAC_v2_gene16811, Tp57577_TGAC_v2_gene16850, Tp57577_TGAC_v2_gene16886, Tp57577_TGAC_v2_gene16948, Tp57577_TGAC_v2_gene16984, Tp57577_TGAC_v2_gene17135, Tp57577_TGAC_v2_gene17251,
Tp57577_TGAC_v2_gene17280, Tp57577_TGAC_v2_gene1730, Tp57577_TGAC_v2_gene17465, Tp57577_TGAC_v2_gene17516, Tp57577_TGAC_v2_gene17521, Tp57577_TGAC_v2_gene1755, Tp57577_TGAC_v2_gene17816, Tp57577_TGAC_v2_gene18032, Tp57577_TGAC_v2_gene18077, Tp57577_TGAC_v2_gene183, Tp57577_TGAC_v2_gene18455, Tp57577_TGAC_v2_gene18694, Tp57577_TGAC_v2_gene18700, Tp57577_TGAC_v2_gene18712, Tp57577_TGAC_v2_gene18744, Tp57577_TGAC_v2_gene18802, Tp57577_TGAC_v2_gene18844, Tp57577_TGAC_v2_gene18990, Tp57577_TGAC_v2_gene19043, Tp57577_TGAC_v2_gene19123, Tp57577_TGAC_v2_gene19175, Tp57577_TGAC_v2_gene19260, Tp57577_TGAC_v2_gene19407, Tp57577_TGAC_v2_gene19466, Tp57577_TGAC_v2_gene19515,
Tp57577_TGAC_v2_gene19590, Tp57577_TGAC_v2_gene1964, Tp57577_TGAC_v2_gene19799, Tp57577_TGAC_v2_gene1989, Tp57577_TGAC_v2_gene19890, Tp57577_TGAC_v2_gene1991, Tp57577_TGAC_v2_gene19919, Tp57577_TGAC_v2_gene19971, Tp57577_TGAC_v2_gene20025, Tp57577_TGAC_v2_gene20185, Tp57577_TGAC_v2_gene20196, Tp57577_TGAC_v2_gene20205, Tp57577_TGAC_v2_gene20259, Tp57577_TGAC_v2_gene2027, Tp57577_TGAC_v2_gene20417, Tp57577_TGAC_v2_gene20437, Tp57577_TGAC_v2_gene20637, Tp57577_TGAC_v2_gene20730, Tp57577_TGAC_v2_gene20744, Tp57577_TGAC_v2_gene20789, Tp57577_TGAC_v2_gene20924, Tp57577_TGAC_v2_gene21048, Tp57577_TGAC_v2_gene21146, Tp57577_TGAC_v2_gene21189, Tp57577_TGAC_v2_gene21190,
Tp57577_TGAC_v2_gene21220, Tp57577_TGAC_v2_gene21254, Tp57577_TGAC_v2_gene2126, Tp57577_TGAC_v2_gene21275, Tp57577_TGAC_v2_gene21379, Tp57577_TGAC_v2_gene21397, Tp57577_TGAC_v2_gene21479, Tp57577_TGAC_v2_gene21522, Tp57577_TGAC_v2_gene21540, Tp57577_TGAC_v2_gene21549, Tp57577_TGAC_v2_gene21632, Tp57577_TGAC_v2_gene21676, Tp57577_TGAC_v2_gene2173, Tp57577_TGAC_v2_gene21742, Tp57577_TGAC_v2_gene21784, Tp57577_TGAC_v2_gene21887, Tp57577_TGAC_v2_gene22052, Tp57577_TGAC_v2_gene22133, Tp57577_TGAC_v2_gene22223, Tp57577_TGAC_v2_gene22259, Tp57577_TGAC_v2_gene2237, Tp57577_TGAC_v2_gene22383, Tp57577_TGAC_v2_gene22447, Tp57577_TGAC_v2_gene22536, Tp57577_TGAC_v2_gene2254,
Tp57577_TGAC_v2_gene22651, Tp57577_TGAC_v2_gene22669, Tp57577_TGAC_v2_gene22698, Tp57577_TGAC_v2_gene22718, Tp57577_TGAC_v2_gene2274, Tp57577_TGAC_v2_gene22754, Tp57577_TGAC_v2_gene22767, Tp57577_TGAC_v2_gene22804, Tp57577_TGAC_v2_gene22885, Tp57577_TGAC_v2_gene22986, Tp57577_TGAC_v2_gene22988, Tp57577_TGAC_v2_gene22992, Tp57577_TGAC_v2_gene23195, Tp57577_TGAC_v2_gene233, Tp57577_TGAC_v2_gene23302, Tp57577_TGAC_v2_gene23322, Tp57577_TGAC_v2_gene23541, Tp57577_TGAC_v2_gene23731, Tp57577_TGAC_v2_gene23794, Tp57577_TGAC_v2_gene23852, Tp57577_TGAC_v2_gene23905, Tp57577_TGAC_v2_gene23906, Tp57577_TGAC_v2_gene24051, Tp57577_TGAC_v2_gene24152, Tp57577_TGAC_v2_gene24224,
Tp57577_TGAC_v2_gene24250, Tp57577_TGAC_v2_gene24353, Tp57577_TGAC_v2_gene2443, Tp57577_TGAC_v2_gene2464, Tp57577_TGAC_v2_gene24688, Tp57577_TGAC_v2_gene24768, Tp57577_TGAC_v2_gene24770, Tp57577_TGAC_v2_gene24896, Tp57577_TGAC_v2_gene24921, Tp57577_TGAC_v2_gene24936, Tp57577_TGAC_v2_gene25086, Tp57577_TGAC_v2_gene25125, Tp57577_TGAC_v2_gene25141, Tp57577_TGAC_v2_gene25252, Tp57577_TGAC_v2_gene25270, Tp57577_TGAC_v2_gene25308, Tp57577_TGAC_v2_gene25478, Tp57577_TGAC_v2_gene25504, Tp57577_TGAC_v2_gene25617, Tp57577_TGAC_v2_gene25630, Tp57577_TGAC_v2_gene25756, Tp57577_TGAC_v2_gene25816, Tp57577_TGAC_v2_gene25826, Tp57577_TGAC_v2_gene25890, Tp57577_TGAC_v2_gene25962,
Tp57577_TGAC_v2_gene25988, Tp57577_TGAC_v2_gene25989, Tp57577_TGAC_v2_gene26096, Tp57577_TGAC_v2_gene262, Tp57577_TGAC_v2_gene26263, Tp57577_TGAC_v2_gene26274, Tp57577_TGAC_v2_gene26619, Tp57577_TGAC_v2_gene26767, Tp57577_TGAC_v2_gene26782, Tp57577_TGAC_v2_gene26789, Tp57577_TGAC_v2_gene26795, Tp57577_TGAC_v2_gene26888, Tp57577_TGAC_v2_gene26979, Tp57577_TGAC_v2_gene27104, Tp57577_TGAC_v2_gene27119, Tp57577_TGAC_v2_gene27138, Tp57577_TGAC_v2_gene27210, Tp57577_TGAC_v2_gene27241, Tp57577_TGAC_v2_gene27247, Tp57577_TGAC_v2_gene27257, Tp57577_TGAC_v2_gene27356, Tp57577_TGAC_v2_gene27377, Tp57577_TGAC_v2_gene27386, Tp57577_TGAC_v2_gene27418, Tp57577_TGAC_v2_gene27478,
Tp57577_TGAC_v2_gene27480, Tp57577_TGAC_v2_gene27595, Tp57577_TGAC_v2_gene2773, Tp57577_TGAC_v2_gene27779, Tp57577_TGAC_v2_gene27787, Tp57577_TGAC_v2_gene27818, Tp57577_TGAC_v2_gene27881, Tp57577_TGAC_v2_gene28019, Tp57577_TGAC_v2_gene28027, Tp57577_TGAC_v2_gene2810, Tp57577_TGAC_v2_gene28139, Tp57577_TGAC_v2_gene28145, Tp57577_TGAC_v2_gene28178, Tp57577_TGAC_v2_gene28237, Tp57577_TGAC_v2_gene28247, Tp57577_TGAC_v2_gene28249, Tp57577_TGAC_v2_gene28282, Tp57577_TGAC_v2_gene28405, Tp57577_TGAC_v2_gene28449, Tp57577_TGAC_v2_gene28453, Tp57577_TGAC_v2_gene28456, Tp57577_TGAC_v2_gene28502, Tp57577_TGAC_v2_gene28527, Tp57577_TGAC_v2_gene28537, Tp57577_TGAC_v2_gene28627,
Tp57577_TGAC_v2_gene28734, Tp57577_TGAC_v2_gene28743, Tp57577_TGAC_v2_gene288, Tp57577_TGAC_v2_gene28909, Tp57577_TGAC_v2_gene28943, Tp57577_TGAC_v2_gene28995, Tp57577_TGAC_v2_gene29012, Tp57577_TGAC_v2_gene29030, Tp57577_TGAC_v2_gene29103, Tp57577_TGAC_v2_gene29181, Tp57577_TGAC_v2_gene292, Tp57577_TGAC_v2_gene29399, Tp57577_TGAC_v2_gene2963, Tp57577_TGAC_v2_gene29663, Tp57577_TGAC_v2_gene29697, Tp57577_TGAC_v2_gene29721, Tp57577_TGAC_v2_gene29748, Tp57577_TGAC_v2_gene29749, Tp57577_TGAC_v2_gene29756, Tp57577_TGAC_v2_gene29823, Tp57577_TGAC_v2_gene29842, Tp57577_TGAC_v2_gene29868, Tp57577_TGAC_v2_gene29931, Tp57577_TGAC_v2_gene29933, Tp57577_TGAC_v2_gene300,
Tp57577_TGAC_v2_gene30060, Tp57577_TGAC_v2_gene30331, Tp57577_TGAC_v2_gene30450, Tp57577_TGAC_v2_gene30533, Tp57577_TGAC_v2_gene30602, Tp57577_TGAC_v2_gene30619, Tp57577_TGAC_v2_gene3065, Tp57577_TGAC_v2_gene30692, Tp57577_TGAC_v2_gene30783, Tp57577_TGAC_v2_gene30925, Tp57577_TGAC_v2_gene30929, Tp57577_TGAC_v2_gene30930, Tp57577_TGAC_v2_gene30935, Tp57577_TGAC_v2_gene30998, Tp57577_TGAC_v2_gene31014, Tp57577_TGAC_v2_gene31123, Tp57577_TGAC_v2_gene31202, Tp57577_TGAC_v2_gene31279, Tp57577_TGAC_v2_gene31518, Tp57577_TGAC_v2_gene31564, Tp57577_TGAC_v2_gene31577, Tp57577_TGAC_v2_gene31601, Tp57577_TGAC_v2_gene31626, Tp57577_TGAC_v2_gene31700, Tp57577_TGAC_v2_gene31735,
Tp57577_TGAC_v2_gene31763, Tp57577_TGAC_v2_gene31831, Tp57577_TGAC_v2_gene3194, Tp57577_TGAC_v2_gene31971, Tp57577_TGAC_v2_gene31976, Tp57577_TGAC_v2_gene32240, Tp57577_TGAC_v2_gene32260, Tp57577_TGAC_v2_gene32355, Tp57577_TGAC_v2_gene32385, Tp57577_TGAC_v2_gene32721, Tp57577_TGAC_v2_gene32882, Tp57577_TGAC_v2_gene32942, Tp57577_TGAC_v2_gene33092, Tp57577_TGAC_v2_gene33111, Tp57577_TGAC_v2_gene33129, Tp57577_TGAC_v2_gene33152, Tp57577_TGAC_v2_gene33351, Tp57577_TGAC_v2_gene33555, Tp57577_TGAC_v2_gene33589, Tp57577_TGAC_v2_gene33643, Tp57577_TGAC_v2_gene33645, Tp57577_TGAC_v2_gene33897, Tp57577_TGAC_v2_gene34029, Tp57577_TGAC_v2_gene3408, Tp57577_TGAC_v2_gene34120,
Tp57577_TGAC_v2_gene34124, Tp57577_TGAC_v2_gene34229, Tp57577_TGAC_v2_gene34230, Tp57577_TGAC_v2_gene34296, Tp57577_TGAC_v2_gene34336, Tp57577_TGAC_v2_gene3445, Tp57577_TGAC_v2_gene34481, Tp57577_TGAC_v2_gene34562, Tp57577_TGAC_v2_gene34698, Tp57577_TGAC_v2_gene34708, Tp57577_TGAC_v2_gene34809, Tp57577_TGAC_v2_gene34858, Tp57577_TGAC_v2_gene34900, Tp57577_TGAC_v2_gene34945, Tp57577_TGAC_v2_gene34989, Tp57577_TGAC_v2_gene35007, Tp57577_TGAC_v2_gene35036, Tp57577_TGAC_v2_gene35125, Tp57577_TGAC_v2_gene3515, Tp57577_TGAC_v2_gene35188, Tp57577_TGAC_v2_gene35229, Tp57577_TGAC_v2_gene35333, Tp57577_TGAC_v2_gene35337, Tp57577_TGAC_v2_gene35353, Tp57577_TGAC_v2_gene35447,
Tp57577_TGAC_v2_gene35474, Tp57577_TGAC_v2_gene35526, Tp57577_TGAC_v2_gene35550, Tp57577_TGAC_v2_gene35785, Tp57577_TGAC_v2_gene35839, Tp57577_TGAC_v2_gene35885, Tp57577_TGAC_v2_gene35925, Tp57577_TGAC_v2_gene35992, Tp57577_TGAC_v2_gene35993, Tp57577_TGAC_v2_gene3613, Tp57577_TGAC_v2_gene36148, Tp57577_TGAC_v2_gene3617, Tp57577_TGAC_v2_gene36315, Tp57577_TGAC_v2_gene36327, Tp57577_TGAC_v2_gene36380, Tp57577_TGAC_v2_gene36405, Tp57577_TGAC_v2_gene36434, Tp57577_TGAC_v2_gene36586, Tp57577_TGAC_v2_gene36620, Tp57577_TGAC_v2_gene36637, Tp57577_TGAC_v2_gene36698, Tp57577_TGAC_v2_gene36823, Tp57577_TGAC_v2_gene36879, Tp57577_TGAC_v2_gene37147, Tp57577_TGAC_v2_gene37208,
Tp57577_TGAC_v2_gene37222, Tp57577_TGAC_v2_gene37238, Tp57577_TGAC_v2_gene37240, Tp57577_TGAC_v2_gene37247, Tp57577_TGAC_v2_gene37254, Tp57577_TGAC_v2_gene37333, Tp57577_TGAC_v2_gene37492, Tp57577_TGAC_v2_gene37514, Tp57577_TGAC_v2_gene37518, Tp57577_TGAC_v2_gene37576, Tp57577_TGAC_v2_gene37710, Tp57577_TGAC_v2_gene3774, Tp57577_TGAC_v2_gene37792, Tp57577_TGAC_v2_gene37793, Tp57577_TGAC_v2_gene37881, Tp57577_TGAC_v2_gene37894, Tp57577_TGAC_v2_gene38003, Tp57577_TGAC_v2_gene38057, Tp57577_TGAC_v2_gene38113, Tp57577_TGAC_v2_gene38199, Tp57577_TGAC_v2_gene38212, Tp57577_TGAC_v2_gene38299, Tp57577_TGAC_v2_gene383, Tp57577_TGAC_v2_gene38307, Tp57577_TGAC_v2_gene38483,
Tp57577_TGAC_v2_gene38493, Tp57577_TGAC_v2_gene38519, Tp57577_TGAC_v2_gene38580, Tp57577_TGAC_v2_gene38636, Tp57577_TGAC_v2_gene38669, Tp57577_TGAC_v2_gene387, Tp57577_TGAC_v2_gene38760, Tp57577_TGAC_v2_gene38763, Tp57577_TGAC_v2_gene38887, Tp57577_TGAC_v2_gene38928, Tp57577_TGAC_v2_gene39135, Tp57577_TGAC_v2_gene39152, Tp57577_TGAC_v2_gene39292, Tp57577_TGAC_v2_gene39354, Tp57577_TGAC_v2_gene39474, Tp57577_TGAC_v2_gene39509, Tp57577_TGAC_v2_gene39567, Tp57577_TGAC_v2_gene3969, Tp57577_TGAC_v2_gene39978, Tp57577_TGAC_v2_gene40053, Tp57577_TGAC_v2_gene40073, Tp57577_TGAC_v2_gene40090, Tp57577_TGAC_v2_gene40094, Tp57577_TGAC_v2_gene40216, Tp57577_TGAC_v2_gene40294,
Tp57577_TGAC_v2_gene4038, Tp57577_TGAC_v2_gene40397, Tp57577_TGAC_v2_gene40520, Tp57577_TGAC_v2_gene40592, Tp57577_TGAC_v2_gene40596, Tp57577_TGAC_v2_gene40619, Tp57577_TGAC_v2_gene40621, Tp57577_TGAC_v2_gene40795, Tp57577_TGAC_v2_gene4217, Tp57577_TGAC_v2_gene4228, Tp57577_TGAC_v2_gene4337, Tp57577_TGAC_v2_gene4479, Tp57577_TGAC_v2_gene4523, Tp57577_TGAC_v2_gene4545, Tp57577_TGAC_v2_gene4613, Tp57577_TGAC_v2_gene4615, Tp57577_TGAC_v2_gene4636, Tp57577_TGAC_v2_gene4769, Tp57577_TGAC_v2_gene4803, Tp57577_TGAC_v2_gene4804, Tp57577_TGAC_v2_gene4897, Tp57577_TGAC_v2_gene4990, Tp57577_TGAC_v2_gene5015, Tp57577_TGAC_v2_gene5165, Tp57577_TGAC_v2_gene5375,
Tp57577_TGAC_v2_gene542, Tp57577_TGAC_v2_gene548, Tp57577_TGAC_v2_gene5485, Tp57577_TGAC_v2_gene5486, Tp57577_TGAC_v2_gene5510, Tp57577_TGAC_v2_gene5572, Tp57577_TGAC_v2_gene5626, Tp57577_TGAC_v2_gene5647, Tp57577_TGAC_v2_gene5947, Tp57577_TGAC_v2_gene5986, Tp57577_TGAC_v2_gene6002, Tp57577_TGAC_v2_gene613, Tp57577_TGAC_v2_gene6169, Tp57577_TGAC_v2_gene6235, Tp57577_TGAC_v2_gene6274, Tp57577_TGAC_v2_gene6372, Tp57577_TGAC_v2_gene6534, Tp57577_TGAC_v2_gene6537, Tp57577_TGAC_v2_gene6851, Tp57577_TGAC_v2_gene6887, Tp57577_TGAC_v2_gene7049, Tp57577_TGAC_v2_gene716, Tp57577_TGAC_v2_gene7352, Tp57577_TGAC_v2_gene7491, Tp57577_TGAC_v2_gene7523,
Tp57577_TGAC_v2_gene7547, Tp57577_TGAC_v2_gene7549, Tp57577_TGAC_v2_gene7582, Tp57577_TGAC_v2_gene7898, Tp57577_TGAC_v2_gene7946, Tp57577_TGAC_v2_gene8065, Tp57577_TGAC_v2_gene8096, Tp57577_TGAC_v2_gene8171, Tp57577_TGAC_v2_gene8197, Tp57577_TGAC_v2_gene8263, Tp57577_TGAC_v2_gene8307, Tp57577_TGAC_v2_gene8316, Tp57577_TGAC_v2_gene8335, Tp57577_TGAC_v2_gene8406, Tp57577_TGAC_v2_gene8497, Tp57577_TGAC_v2_gene8661, Tp57577_TGAC_v2_gene8762, Tp57577_TGAC_v2_gene8827, Tp57577_TGAC_v2_gene8845, Tp57577_TGAC_v2_gene8895, Tp57577_TGAC_v2_gene8904, Tp57577_TGAC_v2_gene8953, Tp57577_TGAC_v2_gene9008, Tp57577_TGAC_v2_gene9067, Tp57577_TGAC_v2_gene9302,
Tp57577_TGAC_v2_gene9365, Tp57577_TGAC_v2_gene9410, Tp57577_TGAC_v2_gene9426, Tp57577_TGAC_v2_gene9463, Tp57577_TGAC_v2_gene9505, Tp57577_TGAC_v2_gene9595, Tp57577_TGAC_v2_gene9600, Tp57577_TGAC_v2_gene963, Tp57577_TGAC_v2_gene9645, Tp57577_TGAC_v2_gene9682, Tp57577_TGAC_v2_gene9697, Tp57577_TGAC_v2_gene9763, Tp57577_TGAC_v2_gene9766, Tp57577_TGAC_v2_gene979, Tp57577_TGAC_v2_gene9821, Tp57577_TGAC_v2_gene9838

Regulon: Tp57577_TGAC_v2_gene27089 targets
